DUMP biosynthesis in Streptomyces colonosanans

Class: Pyrimidine metabolism. Proteins placed by automatic annotation (unreviewed entries).

Sub-pathway: dUMP from dCTP
Step 1 of 1: dCTP deaminase (dUMP-forming) (EC 3.5.4.30). Genes: dcd (BIV24_00035, A0A1S2Q8I1)
  dCTP + 2 H2O = dUMP + NH4(+) + diphosphate [RHEA:19205]

Sub-pathway: dUMP from dCTP (dUTP route)
Step 2 of 2: dUTP diphosphatase (EC 3.6.1.23). Genes: dut (BIV24_28745, A0A1S2NVE7)
  dUTP + H2O = dUMP + diphosphate + H(+) [RHEA:10248]
